A KEGG organism pathway
Organism: Pediculus humanus corporis (human body louse) (Eukaryotes > Animals > Insects > other Insecta)
Derived from the reference map by orthology, which does not show that the pathway is active here.

Reaction sequence 1
1) [Protein]-L-serine => (Xyl)1 (Ser)1. UDP-D-xylose + [Protein]-L-serine <=> UDP + G00154 (R05925, EC 2.4.2.26). Catalysed by protein xylosyltransferase: Phum_PHUM187000.
2) (Xyl)1 (Ser)1 => (Gal)1 (Xyl)1 (Ser)1. UDP-D-galactose + G00154 <=> UDP + G00155 (R05926, EC 2.4.1.133). Catalysed by xylosylprotein 4-beta-galactosyltransferase: Phum_PHUM457130.
3) (Gal)1 (Xyl)1 (Ser)1 => (Gal)2 (Xyl)1 (Ser)1. UDP-D-galactose + G00155 <=> UDP + G00156 (R05927, EC 2.4.1.134). Catalysed by galactosylxylosylprotein 3-beta-galactosyltransferase: Phum_PHUM361650.
4) (Gal)2 (Xyl)1 (Ser)1 => (Gal)2 (GlcA)1 (Xyl)1 (Ser)1. UDP-D-glucuronate + G00156 <=> UDP + G00157 (R05928, EC 2.4.1.135). Catalysed by galactosylgalactosylxylosylprotein 3-beta-glucuronosyltransferase 3: Phum_PHUM392280.

Reaction sequence 2
1) (Gal)2 (GlcA)1 (Xyl)1 (Ser)1 => (Gal)2 (GalNAc)1 (GlcA)1 (Xyl)1 (Ser)1. UDP-N-acetyl-D-galactosamine + G00157 <=> UDP + G00158 (R05929, EC 2.4.1.174). Catalysed by chondroitin sulfate N-acetylgalactosaminyltransferase 1/2: Phum_PHUM567440.
2) (Gal)2 (GalNAc)1 (GlcA)1 (Xyl)1 (Ser)1 => (Gal)2 (GalNAc)1 (GlcA)2 (Xyl)1 (Ser)1. UDP-D-glucuronate + G00158 <=> UDP + G00159 (R05931, EC 2.4.1.226). Catalysed by chondroitin polymerizing factor: Phum_PHUM539580; chondroitin sulfate synthase: Phum_PHUM115050.
3) (Gal)2 (GalNAc)1 (GlcA)2 (Xyl)1 (Ser)1 => (Gal)2 (GalNAc)2 (GlcA)2 (Xyl)1 (Ser)1. UDP-N-acetyl-D-galactosamine + G00159 <=> UDP + G00160 (R05932, EC 2.4.1.175). Catalysed by chondroitin polymerizing factor: Phum_PHUM539580; chondroitin sulfate synthase: Phum_PHUM115050.

Other genes on the map
- Phum_PHUM310380: carbohydrate sulfotransferase, putative [K01017; EC 2.8.2.5]

Name of this pathway: Glycosaminoglycan biosynthesis - chondroitin sulfate / dermatan sulfate - Pediculus humanus corporis (human body louse)
KEGG pathway phu00532
Class: Metabolism > Glycan biosynthesis and metabolism

Modules complete in this genome
- Glycosaminoglycan biosynthesis, linkage tetrasaccharide (M00057)
- Glycosaminoglycan biosynthesis, chondroitin sulfate backbone (M00058)
